Organism: Polynucleobacter victoriensis. Proteins placed by automatic annotation (unreviewed entries).

Sub-pathway: L-valine from pyruvate
Step 1 of 4: acetolactate synthase (EC 2.2.1.6). Genes: SAMN06295916_1621 (A0A212U2K3), SAMN06295916_1622 (A0A212U2L4)
  2 pyruvate + H(+) = (2S)-2-acetolactate + CO2 [RHEA:25249]
Step 2 of 4: ketol-acid reductoisomerase (NADP(+)) (EC 1.1.1.86); ketol-acid reductoisomerase [NAD(P)(+)] (EC 1.1.1.383). Genes: ilvC (SAMN06295916_1620, A0A212U2Y1)
  (2R)-2,3-dihydroxy-3-methylbutanoate + NADP(+) = (2S)-2-acetolactate + NADPH + H(+) [RHEA:22068]
  (2R,3R)-2,3-dihydroxy-3-methylpentanoate + NADP(+) = (S)-2-ethyl-2-hydroxy-3-oxobutanoate + NADPH + H(+) [RHEA:13493]
Step 3 of 4: dihydroxy-acid dehydratase (EC 4.2.1.9). Genes: ilvD (SAMN06295916_1445, A0A212U146)
  (2R)-2,3-dihydroxy-3-methylbutanoate = 3-methyl-2-oxobutanoate + H2O [RHEA:24809]
  (2R,3R)-2,3-dihydroxy-3-methylpentanoate = (S)-3-methyl-2-oxopentanoate + H2O [RHEA:27694]
Step 4 of 4: branched-chain-amino-acid transaminase (EC 2.6.1.42). Genes: ilvE (SAMN06295916_1151, A0A212TFY9)
  L-valine + 2-oxoglutarate = 3-methyl-2-oxobutanoate + L-glutamate [RHEA:24813]
  L-isoleucine + 2-oxoglutarate = (S)-3-methyl-2-oxopentanoate + L-glutamate [RHEA:24801]
  L-leucine + 2-oxoglutarate = 4-methyl-2-oxopentanoate + L-glutamate [RHEA:18321]

Pathway: L-valine biosynthesis (amino-acid biosynthesis) in Polynucleobacter victoriensis.
